A KEGG organism pathway
Organism: Phalacrocorax carbo (great cormorant) (Eukaryotes > Animals > Birds > other Neoaves)
Genes are placed on KEGG's reference pathway by orthology. The organism may not use every step.

Reaction sequence 1:
Step 1: L-Tyrosine => 3-(4-Hydroxyphenyl)pyruvate. L-Tyrosine + 2-Oxoglutarate <=> 3-(4-Hydroxyphenyl)pyruvate + L-Glutamate (R00734, EC 2.6.1.1, 2.6.1.5). Catalysed by tyrosine aminotransferase: TAT (104043323); aspartate aminotransferase, cytoplasmic: GOT1 (104043768); aspartate aminotransferase, mitochondrial: GOT2 (104044275). Alternatively: L-Tyrosine + H2O + Oxygen <=> 3-(4-Hydroxyphenyl)pyruvate + Ammonia + Hydrogen peroxide (R00729, EC 1.4.3.2). Catalysed by L-amino-acid oxidase: 104047030.
Step 2: 3-(4-Hydroxyphenyl)pyruvate => Homogentisate. 3-(4-Hydroxyphenyl)pyruvate + Oxygen <=> Homogentisate + CO2 (R02521, EC 1.13.11.27). Catalysed by 4-hydroxyphenylpyruvate dioxygenase: HPD (104046245).
Step 3: Homogentisate => 4-Maleylacetoacetate. Homogentisate + Oxygen <=> 4-Maleylacetoacetate (R02519, EC 1.13.11.5). Catalysed by homogentisate 1,2-dioxygenase: HGD (104046277).
Step 4: 4-Maleylacetoacetate <=> 4-Fumarylacetoacetate (R03181, EC 5.2.1.2). Catalysed by maleylacetoacetate isomerase: GSTZ1 (104040367).
Step 5: 4-Fumarylacetoacetate => Acetoacetate + Fumarate. Acetoacetate + Fumarate <=> 4-Fumarylacetoacetate + H2O (R01364, EC 3.7.1.2). Catalysed by fumarylacetoacetase: FAH (104049014).

Reaction sequence 2:
Step 1: L-Tyrosine => 3-Iodo-L-tyrosine. Hydroiodic acid + 3-Iodo-L-tyrosine <=> Iodine + L-Tyrosine (R03539, EC 1.11.1.8). Catalysed by thyroid peroxidase: TPO (104047200).
Step 2: 3-Iodo-L-tyrosine => 3,5-Diiodo-L-tyrosine. Hydroiodic acid + 3,5-Diiodo-L-tyrosine <=> 3-Iodo-L-tyrosine + Iodine (R03973, EC 1.11.1.8). Catalysed by thyroid peroxidase: TPO.
Step 3: 3,5-Diiodo-L-tyrosine => Triiodothyronine. 3-Iodo-L-tyrosine + 3,5-Diiodo-L-tyrosine + Hydrogen peroxide <=> Triiodothyronine + Dehydroalanine + 2 H2O (R03953, EC 1.11.1.8). Catalysed by thyroid peroxidase: TPO.
Step 4: From the product of step 2: 3,5-Diiodo-L-tyrosine => Thyroxine. 2 3,5-Diiodo-L-tyrosine + Hydrogen peroxide <=> Thyroxine + Dehydroalanine + 2 H2O (R03208, EC 1.11.1.8). Catalysed by thyroid peroxidase: TPO.

Reaction sequence 3 (genes listed for only part of it):
Step 1: L-Tyrosine => 3,4-Dihydroxy-L-phenylalanine. L-Tyrosine + Oxygen <=> 3,4-Dihydroxy-L-phenylalanine + H2O (R00731, EC 1.14.18.1). Catalysed by tyrosinase: TYR (104050100). Alternatively: Tetrahydrobiopterin + L-Tyrosine + Oxygen <=> 3,4-Dihydroxy-L-phenylalanine + Dihydrobiopterin + H2O (R01815, EC 1.14.16.2). Catalysed by tyrosine 3-monooxygenase: 104041893, TH (104046435).
Step 2: 3,4-Dihydroxy-L-phenylalanine => Dopamine. Reaction R02080. No gene is listed for this step.
Step 3: Dopamine => L-Noradrenaline. Dopamine + 2 Ascorbate + Oxygen <=> L-Noradrenaline + 2 Monodehydroascorbate + H2O (R02535, EC 1.14.17.1). Catalysed by dopamine beta-monooxygenase: DBH (104050609).
Step 4: L-Noradrenaline => L-Adrenaline. Reaction R02533. No gene is listed for this step.

Further reactions:
- 3,4-Dihydroxyphenylacetate => Homovanillate. S-Adenosyl-L-methionine + 3,4-Dihydroxyphenylacetate <=> S-Adenosyl-L-homocysteine + Homovanillate (R03304, EC 2.1.1.6). Catalysed by catechol O-methyltransferase: COMT (104047595).
- L-Dopachrome <=> 5,6-Dihydroxyindole-2-carboxylate (R03673, EC 5.3.3.12). Catalysed by dopachrome tautomerase: DCT (104050970).
- 5,6-Dihydroxyindole-2-carboxylate => 5,6-Indolequinone-2-carboxylic acid. 2 5,6-Dihydroxyindole-2-carboxylate + Oxygen <=> 2 5,6-Indolequinone-2-carboxylic acid + 2 H2O (R08965, EC 1.14.18.-). Catalysed by tyrosinase-related protein 1: TYRP1 (104051228).
- 5,6-Dihydroxyindole => Indole-5,6-quinone. 2 5,6-Dihydroxyindole + Oxygen <=> 2 Indole-5,6-quinone + 2 H2O (R04884, EC 1.14.18.1). Catalysed by tyrosinase: TYR.
- Tyramine => 4-Hydroxyphenylacetaldehyde. Tyramine + H2O + Oxygen <=> 4-Hydroxyphenylacetaldehyde + Ammonia + Hydrogen peroxide (R02382, EC 1.4.3.4). Catalysed by monoamine oxidase: 104041217, 104041218.
- Gentisate aldehyde => 2,5-Dihydroxybenzoate. 2,5-Dihydroxybenzoate + Hydrogen peroxide <=> Gentisate aldehyde + Oxygen + H2O (R02657, EC 1.2.3.1). Catalysed by aldehyde oxidase: AOX1 (104053673).
- L-Tyrosine => Dopaquinone. 3,4-Dihydroxy-L-phenylalanine + L-Tyrosine + Oxygen <=> Dopaquinone + 3,4-Dihydroxy-L-phenylalanine + H2O (R02078, EC 1.14.18.1). Catalysed by tyrosinase: TYR.
- 3-(4-Hydroxyphenyl)pyruvate <=> 2-Hydroxy-3-(4-hydroxyphenyl)propenoate (R03342, EC 5.3.2.1). Catalysed by phenylpyruvate tautomerase: MIF (104039618).
- Dopamine => 3,4-Dihydroxyphenylacetaldehyde. Dopamine + H2O + Oxygen <=> 3,4-Dihydroxyphenylacetaldehyde + Ammonia + Hydrogen peroxide (R04300, EC 1.4.3.4). Catalysed by monoamine oxidase: 104041217, 104041218.
- Dopamine => 3-Methoxytyramine. S-Adenosyl-L-methionine + Dopamine <=> S-Adenosyl-L-homocysteine + 3-Methoxytyramine (R04301, EC 2.1.1.6). Catalysed by catechol O-methyltransferase: COMT.
- 3-Methoxytyramine => 3-Methoxy-4-hydroxyphenylacetaldehyde. 3-Methoxytyramine + H2O + Oxygen <=> 3-Methoxy-4-hydroxyphenylacetaldehyde + Hydrogen peroxide + Ammonia (R04890, EC 1.4.3.4). Catalysed by monoamine oxidase: 104041217, 104041218.
- L-Noradrenaline => 3,4-Dihydroxymandelaldehyde. L-Noradrenaline + H2O + Oxygen <=> 3,4-Dihydroxymandelaldehyde + Ammonia + Hydrogen peroxide (R02532, EC 1.4.3.4). Catalysed by monoamine oxidase: 104041217, 104041218.
- 3,4-Dihydroxymandelate <=> 3-Methoxy-4-hydroxymandelate. S-Adenosyl-L-methionine + 3,4-Dihydroxymandelate <=> S-Adenosyl-L-homocysteine + 3-Methoxy-4-hydroxymandelate (R04887, EC 2.1.1.6). Catalysed by catechol O-methyltransferase: COMT.
- L-Noradrenaline => L-Normetanephrine. S-Adenosyl-L-methionine + L-Noradrenaline <=> S-Adenosyl-L-homocysteine + L-Normetanephrine (R02534, EC 2.1.1.6). Catalysed by catechol O-methyltransferase: COMT.
- L-Normetanephrine => 3-Methoxy-4-hydroxyphenylglycolaldehyde. L-Normetanephrine + H2O + Oxygen <=> 3-Methoxy-4-hydroxyphenylglycolaldehyde + Ammonia + Hydrogen peroxide (R04893, EC 1.4.3.4). Catalysed by monoamine oxidase: 104041217, 104041218.
- L-Adrenaline => 3,4-Dihydroxymandelaldehyde. L-Adrenaline + H2O + Oxygen <=> 3,4-Dihydroxymandelaldehyde + Methylamine + Hydrogen peroxide (R02919, EC 1.4.3.4). Catalysed by monoamine oxidase: 104041217, 104041218.
- L-Adrenaline => L-Metanephrine. S-Adenosyl-L-methionine + L-Adrenaline <=> S-Adenosyl-L-homocysteine + L-Metanephrine (R02920, EC 2.1.1.6). Catalysed by catechol O-methyltransferase: COMT.
- L-Metanephrine => 3-Methoxy-4-hydroxyphenylglycolaldehyde. L-Metanephrine + H2O + Oxygen <=> 3-Methoxy-4-hydroxyphenylglycolaldehyde + Hydrogen peroxide + Methylamine (R04894, EC 1.4.3.4). Catalysed by monoamine oxidase: 104041217, 104041218.
- 3,4-Dihydroxyphenylethyleneglycol <=> 3,4-Dihydroxymandelaldehyde. 3,4-Dihydroxyphenylethyleneglycol + NAD+ <=> 3,4-Dihydroxymandelaldehyde + NADH + H+ (R04880, EC 1.1.1.1). Catalysed by S-(hydroxymethyl)glutathione dehydrogenase / alcohol dehydrogenase: ADH5 (104050052); alcohol dehydrogenase 1/7: 104042654, 104042655.
- 3,4-Dihydroxyphenylethyleneglycol => 3-Methoxy-4-hydroxyphenylethyleneglycol. S-Adenosyl-L-methionine + 3,4-Dihydroxyphenylethyleneglycol <=> S-Adenosyl-L-homocysteine + 3-Methoxy-4-hydroxyphenylethyleneglycol (R04881, EC 2.1.1.6). Catalysed by catechol O-methyltransferase: COMT.

Name of this pathway: Tyrosine metabolism - Phalacrocorax carbo (great cormorant)
KEGG pathway pcao00350
Class: Metabolism > Amino acid metabolism

Modules complete in this genome:
- Thyroid hormone biosynthesis, tyrosine => triiodothyronine/thyroxine (M00043)
- Tyrosine degradation, tyrosine => homogentisate (M00044)
